Organism: Carpinus fangiana
Source: MapMan bin assignment (PLAZA 5.0)

Bifunctional and pyrophosphorylase (1):
Cfa003773

MapMan bin: Carbohydrate metabolism > nucleotide sugar biosynthesis > GDP-L-fucose biosynthesis > salvage biosynthesis
Identifier: 3.13.2.2
Parent bin: Carbohydrate metabolism > nucleotide sugar biosynthesis > GDP-L-fucose biosynthesis
Child terms with annotated genes: Carbohydrate metabolism > nucleotide sugar biosynthesis > GDP-L-fucose biosynthesis > salvage biosynthesis > bifunctional L-fucokinase and GDP-L-fucose pyrophosphorylase (1)
